Organism: Brassica oleracea
Source: MapMan bin assignment (PLAZA 5.0)

Genes assigned to this bin (4):
BolC1t00204H, BolC3t20222H, BolC4t24360H, BolC4t24894H

MapMan bin: Protein translocation > nucleus > nucleocytoplasmic transport > nuclear pore complex (NPC) > central subcomplex > nucleoporin (NUP58)
Identifier: 23.5.1.1.6.3
Parent bin: Protein translocation > nucleus > nucleocytoplasmic transport > nuclear pore complex (NPC) > central subcomplex
